One subsystem of AGORA2 Helicobacter pylori 26695, a genome-scale metabolic model of Helicobacter pylori 26695, version 2.01: 15 reactions and 10 genes.
Reactions are grouped by the subsystem they have in other AGORA2 strains.

1. Sedoheptulose 1,7-bisphosphate D-glyceraldehyde-3-phosphate-lyase, EC 4.1.2.13
   Sedoheptulose 1,7-bisphosphate ⇌ Dihydroxyacetone phosphate + D-Erythrose 4-phosphate  (cytoplasm)
   Genes: 85962.8.peg.186

2. Transaldolase, EC 2.2.1.2
   Glyceraldehyde 3-phosphate + Sedoheptulose 7-phosphate ⇌ D-Erythrose 4-phosphate + D-Fructose 6-phosphate  (cytoplasm)
   Genes: 85962.8.1569_41.peg

3. Transketolase, EC 2.2.1.1
   D-Erythrose 4-phosphate + D-xylulose 5-phosphate(2-) ⇌ D-Fructose 6-phosphate + Glyceraldehyde 3-phosphate  (cytoplasm)
   Genes: 85962.8.1137_42.peg

4. Transketolase, EC 2.2.1.1
   alpha-D-Ribose 5-phosphate + D-xylulose 5-phosphate(2-) ⇌ Glyceraldehyde 3-phosphate + Sedoheptulose 7-phosphate  (cytoplasm)
   Genes: 85962.8.1137_42.peg

5. Glucose 6-Phosphate Dehydrogenase, EC 1.1.1.363, 1.1.1.49
   D-Glucose 6-phosphate + Nicotinamide adenine dinucleotide phosphate ⇌ 6-phospho-D-glucono-1,5-lactone + proton + Nicotinamide adenine dinucleotide phosphate - reduced  (cytoplasm)
   Genes: 85962.8.peg.1150

6. 6-Phosphogluconolactonase, EC 3.1.1.31
   6-phospho-D-glucono-1,5-lactone + Water → 6-Phospho-D-gluconate + proton  (cytoplasm)
   Genes: 85962.8.1151_31.peg

7. 6-phosphogluconate dehydratase, EC 4.2.1.12
   6-Phospho-D-gluconate → 2-Dehydro-3-deoxy-D-gluconate 6-phosphate + Water  (cytoplasm)
   Genes: 85962.8.1149_2.peg

8. 2-dehydro-3-deoxy-phosphogluconate aldolase, EC 4.1.2.14
   2-Dehydro-3-deoxy-D-gluconate 6-phosphate → Glyceraldehyde 3-phosphate + Pyruvate  (cytoplasm)

9. Glucose dehydrogenase (ubiquinone-8 as acceptor), periplasmatic
   D-glucose [periplasm] + Water [periplasm] + Ubiquinone-8 [cytoplasm] → D-gluconate [periplasm] + proton [periplasm] + Ubiquinol-8 [cytoplasm]

10. gluconokinase, EC 2.7.1.12
   ATP + D-gluconate → 6-Phospho-D-gluconate + ADP + proton  (cytoplasm)

11. Phosphopentomutase, EC 5.4.2.-, 5.4.2.2, 5.4.2.7
   alpha-D-Ribose 1-phosphate ⇌ alpha-D-Ribose 5-phosphate  (cytoplasm)
   Genes: 85962.8.peg.1234

12. Phosphoribosylpyrophosphate Synthetase, EC 2.7.6.1
   ATP + alpha-D-Ribose 5-phosphate ⇌ AMP + proton + 5-Phospho-alpha-D-ribose 1-diphosphate  (cytoplasm)
   Genes: 85962.8.peg.774

13. Ribose-5-Phosphate Isomerase, EC 5.3.1.6
   alpha-D-Ribose 5-phosphate ⇌ D-ribulose 5-phosphate(2-)  (cytoplasm)
   Genes: 85962.8.peg.599

14. Ribulose 5-Phosphate 3-Epimerase, EC 5.1.3.1
   D-ribulose 5-phosphate(2-) ⇌ D-xylulose 5-phosphate(2-)  (cytoplasm)
   Genes: 85962.8.peg.1451

15. 2-Deoxy-D-Ribose 1-Phosphate 1, 5-Phosphomutase Ec:5.4.2.7
   2-Deoxy-D-ribose 1-phosphate ⇌ 2-deoxy-D-ribose 5-phosphate(2-)  (cytoplasm)
   Genes: 85962.8.peg.1234

Subsystem: Pentose phosphate pathway